EMBL GEMs Microbacterium resistens NBRC 103078: Transport, Inner Membrane
Organism: Microbacterium resistens NBRC 103078
108 reactions and 71 genes.
The model file names no subsystems; reactions are grouped by the subsystem or pathway that their identifiers have in BiGG, VMH, KEGG or MetaCyc, so a group may be only a fragment of its pathway.

1. 1,2 diacylglycerol transport via flipping (periplasm to cytoplasm, n-C12:0) (12DGR120tipp)
   1,2-Diacyl-sn-glycerol (didodecanoyl, n-C12:0) [periplasm] => 1,2-Diacyl-sn-glycerol (didodecanoyl, n-C12:0) [cytosol]

2. 1,2 diacylglycerol transport via flipping (periplasm to cytoplasm, n-C14:0) (12DGR140tipp)
   1,2-Diacyl-sn-glycerol (ditetradecanoyl, n-C14:0) [periplasm] => 1,2-Diacyl-sn-glycerol (ditetradecanoyl, n-C14:0) [cytosol]

3. 1,2 diacylglycerol transport via flipping (periplasm to cytoplasm, n-C14:1) (12DGR141tipp)
   1,2-Diacyl-sn-glycerol (ditetradec-7-enoyl, n-C14:1) [periplasm] => 1,2-Diacyl-sn-glycerol (ditetradec-7-enoyl, n-C14:1) [cytosol]

4. 1,2 diacylglycerol transport via flipping (periplasm to cytoplasm, n-C16:0) (12DGR160tipp)
   1,2-Diacyl-sn-glycerol (dihexadecanoyl, n-C16:0) [periplasm] => 1,2-Diacyl-sn-glycerol (dihexadecanoyl, n-C16:0) [cytosol]

5. 1,2 diacylglycerol transport via flipping (periplasm to cytoplasm, n-C16:1) (12DGR161tipp)
   1,2-Diacyl-sn-glycerol (dihexadec-9-enoyl, n-C16:1) [periplasm] => 1,2-Diacyl-sn-glycerol (dihexadec-9-enoyl, n-C16:1) [cytosol]

6. 1,2 diacylglycerol transport via flipping (periplasm to cytoplasm, n-C18:0) (12DGR180tipp)
   1,2-Diacyl-sn-glycerol (dioctadecanoyl, n-C18:0) [periplasm] => 1,2-Diacyl-sn-glycerol (dioctadecanoyl, n-C18:0) [cytosol]

7. 1,2 diacylglycerol transport via flipping (periplasm to cytoplasm, n-C18:1) (12DGR181tipp)
   1,2-Diacyl-sn-glycerol (dioctadec-11-enoyl, n-C18:1) [periplasm] => 1,2-Diacyl-sn-glycerol (dioctadec-11-enoyl, n-C18:1) [cytosol]

8. 2-Acyl-sn-glycero-3-phosphatidate (n-C14:1) transporter via facilitated diffusion (periplasm) (2AGPA141tipp)
   2-tetradec-7-enoyl-sn-glycerol 3-phosphate [periplasm] => 2-tetradec-7-enoyl-sn-glycerol 3-phosphate [cytosol]

9. 2-Acyl-sn-glycero-3-phosphatidate (n-C16:1) transporter via facilitated diffusion (periplasm) (2AGPA161tipp)
   2-hexadec-9-enoyl-sn-glycerol 3-phosphate [periplasm] => 2-hexadec-9-enoyl-sn-glycerol 3-phosphate [cytosol]

10. 2-Acyl-sn-glycero-3-phosphoethanolamine (n-C12:0) transporter via facilitated diffusion (periplasm) (2AGPE120tipp)
   2-Acyl-sn-glycero-3-phosphoethanolamine (n-C12:0) [periplasm] => 2-Acyl-sn-glycero-3-phosphoethanolamine (n-C12:0) [cytosol]

11. 2-Acyl-sn-glycero-3-phosphoethanolamine (n-C14:0) transporter via facilitated diffusion (periplasm) (2AGPE140tipp)
   2-Acyl-sn-glycero-3-phosphoethanolamine (n-C14:0) [periplasm] => 2-Acyl-sn-glycero-3-phosphoethanolamine (n-C14:0) [cytosol]

12. 2-Acyl-sn-glycero-3-phosphoethanolamine (n-C14:1) transporter via facilitated diffusion (periplasm) (2AGPE141tipp)
   2-Acyl-sn-glycero-3-phosphoethanolamine (n-C14:1) [periplasm] => 2-Acyl-sn-glycero-3-phosphoethanolamine (n-C14:1) [cytosol]

13. 2-Acyl-sn-glycero-3-phosphoethanolamine (n-C16:1) transporter via facilitated diffusion (periplasm) (2AGPE161tipp)
   2-Acyl-sn-glycero-3-phosphoethanolamine (n-C16:1) [periplasm] => 2-Acyl-sn-glycero-3-phosphoethanolamine (n-C16:1) [cytosol]

14. 2-Acyl-sn-glycero-3-phosphoethanolamine (n-C18:0) transporter via facilitated diffusion (periplasm) (2AGPE180tipp)
   2-Acyl-sn-glycero-3-phosphoethanolamine (n-C18:0) [periplasm] => 2-Acyl-sn-glycero-3-phosphoethanolamine (n-C18:0) [cytosol]

15. 2-Acyl-sn-glycero-3-phosphoethanolamine (n-C18:1) transporter via facilitated diffusion (periplasm) (2AGPE181tipp)
   2-Acyl-sn-glycero-3-phosphoethanolamine (n-C18:1) [periplasm] => 2-Acyl-sn-glycero-3-phosphoethanolamine (n-C18:1) [cytosol]

16. 2DHGLCNkt tpp (2DHGLCNkt_tpp)
   H+ [periplasm] + 2-Dehydro-D-gluconate [periplasm] => H+ [cytosol] + 2-Dehydro-D-gluconate [cytosol]

17. 4 hydroxyphenylacetate transport in via proton symport periplasm (4HOXPACt2pp)
   H+ [periplasm] + 4-Hydroxyphenylacetate [periplasm] => H+ [cytosol] + 4-Hydroxyphenylacetate [cytosol]
   Genes: WP_067242919.1 or K8F61_RS15350 [WP_067245220_1] or WP_067249741.1

18. 5-Dehydro-D-gluconate transport via proton symport, reversible (periplasm) (5DGLCNt2rpp)
   5-Dehydro-D-gluconate [periplasm] + H+ [periplasm] <=> 5-Dehydro-D-gluconate [cytosol] + H+ [cytosol]
   Genes: WP_067245533.1

19. Na+/Acetate symport (periplasm) (ACt4pp)
   Acetate [periplasm] + Sodium [periplasm] <=> Acetate [cytosol] + Sodium [cytosol]
   Genes: K8F61_RS00010 [WP_067248557_1]

20. Adenine transport via proton symport (reversible) (periplasm) (ADEt2rpp)
   Adenine [periplasm] + H+ [periplasm] <=> Adenine [cytosol] + H+ [cytosol]
   Genes: WP_067243817.1

21. L-alanine transport via ABC system (periplasm) (ALAabcpp)
   ATP [cytosol] + H2O [cytosol] + L-Alanine [periplasm] => ADP [cytosol] + L-Alanine [cytosol] + H+ [cytosol] + Phosphate [cytosol]
   Genes: K8F61_RS17845 [WP_067242202_1] and WP_067242205.1 and WP_067242209.1 and K8F61_RS17860 [WP_067242212_1] and WP_067242215.1

22. D-alanyl-D-alanine (DalaDala) transport via ABC system (periplasm) (ALAALAabcpp)
   ATP [cytosol] + H2O [cytosol] + D-Alanyl-D-alanine [periplasm] => ADP [cytosol] + D-Alanyl-D-alanine [cytosol] + H+ [cytosol] + Phosphate [cytosol]
   Genes: (WP_067242157.1 and WP_067243925.1 and WP_067246907.1 and WP_067249136.1 and WP_084344548.1) or (K8F61_RS17775 [WP_067242169_1] and WP_067243925.1 and WP_067246907.1 and WP_067249136.1 and WP_084344548.1) or (WP_067243194.1 and WP_067243916.1 and WP_067246907.1 and WP_067249136.1 and WP_084344548.1) or (WP_067243916.1 and WP_067243925.1 and WP_067246907.1 and WP_067249136.1 and WP_084344548.1) or (WP_067244629.1 and WP_067245021.1 and K8F61_RS08695 [WP_067246412_1] and K8F61_RS08700 [WP_067246414_1] and WP_067246416.1) or (WP_067245021.1 and WP_067246403.1 and K8F61_RS08695 [WP_067246412_1] and K8F61_RS08700 [WP_067246414_1] and WP_067246416.1)

23. L-alanine transport in via proton symport (periplasm) (ALAt2pp)
   L-Alanine [periplasm] + H+ [periplasm] => L-Alanine [cytosol] + H+ [cytosol]
   Genes: WP_067243802.1

24. L-arabinose transport via proton antiport (periplasm) (ARBt3ipp)
   L-Arabinose [cytosol] + H+ [periplasm] => H+ [cytosol] + L-Arabinose [periplasm]
   Genes: WP_067244038.1

25. Arsenite transporter via sodium antiport (periplasm) (ASO3t4pp)
   Arsenite [cytosol] + Sodium [periplasm] => Sodium [cytosol] + Arsenite [periplasm]
   Genes: WP_067247066.1

26. Beta-alanine transport in via proton symport (periplasm) (BALAt2pp)
   Beta-Alanine [periplasm] + H+ [periplasm] => Beta-Alanine [cytosol] + H+ [cytosol]
   Genes: WP_067243802.1

27. Calcium transport via ABC system (periplasm) (CA2abcpp), EC 3.6.3.8
   ATP [cytosol] + H2O [cytosol] + Calcium [periplasm] => ADP [cytosol] + Calcium [cytosol] + H+ [cytosol] + Phosphate [cytosol]

28. Catechol transport via diffusion   periplasm (CATECHOLtpp)
   Catechol [periplasm] <=> Catechol [cytosol]

29. Cellobiose transport via PEPPyr PTS (CELBpts)
   Phosphoenolpyruvate [cytosol] + Cellobiose [extracellular space] => Pyruvate [cytosol] + 6pgg c [cytosol]

30. L-Cysteinylglycine (Cys-Gly) transport via ABC system (periplasm) (CGLYabcpp)
   ATP [cytosol] + H2O [cytosol] + Cys-Gly [periplasm] => ADP [cytosol] + Cys-Gly [cytosol] + H+ [cytosol] + Phosphate [cytosol]
   Genes: (WP_067242157.1 and WP_067243925.1 and WP_067246907.1 and WP_067249136.1 and WP_084344548.1) or (K8F61_RS17775 [WP_067242169_1] and WP_067243925.1 and WP_067246907.1 and WP_067249136.1 and WP_084344548.1) or (WP_067243194.1 and WP_067243916.1 and WP_067246907.1 and WP_067249136.1 and WP_084344548.1) or (WP_067243916.1 and WP_067243925.1 and WP_067246907.1 and WP_067249136.1 and WP_084344548.1)

31. D-carnitine outward transport (H+ antiport) (CRNDt2rpp)
   D-Carnitine [periplasm] + H+ [periplasm] <=> D-Carnitine [cytosol] + H+ [cytosol]
   Genes: K8F61_RS16550 [WP_067250767_1]

32. L-carnitine outward transport (H+ antiport) (CRNt2rpp)
   L-Carnitine [periplasm] + H+ [periplasm] <=> L-Carnitine [cytosol] + H+ [cytosol]
   Genes: K8F61_RS16550 [WP_067250767_1]

33. Cytosine transport in via proton symport (periplasm) (CSNt2pp)
   Cytosine [periplasm] + H+ [periplasm] => Cytosine [cytosol] + H+ [cytosol]
   Genes: WP_067245351.1 or WP_084344409.1

34. Crotonobetaine transport via ABC system (periplasm) (CTBTabcpp)
   ATP [cytosol] + H2O [cytosol] + Crotonobetaine [periplasm] => ADP [cytosol] + Crotonobetaine [cytosol] + H+ [cytosol] + Phosphate [cytosol]

35. Cronobetaine outward transport (H+ antiport) (CTBTt2rpp)
   Crotonobetaine [periplasm] + H+ [periplasm] <=> Crotonobetaine [cytosol] + H+ [cytosol]
   Genes: K8F61_RS16550 [WP_067250767_1]

36. Copper transport via ABC system (periplasm) (CUabcpp), EC 3.6.3.4
   ATP [cytosol] + H2O [cytosol] + Cu2+ [periplasm] => ADP [cytosol] + Cu2+ [cytosol] + H+ [cytosol] + Phosphate [cytosol]
   Genes: WP_067243322.1 and WP_067249184.1 and WP_067250598.1

37. L-cysteine export via facilitated transport (CYStpp)
   L-Cysteine [cytosol] => L-Cysteine [periplasm]
   Genes: WP_084344653.1

38. Cytidine transport in via proton symport (periplasm) (CYTDt2pp)
   Cytidine [periplasm] + H+ [periplasm] <=> Cytidine [cytosol] + H+ [cytosol]

39. D-alanine transport in via proton symport (periplasm) (DALAt2pp)
   D-Alanine [periplasm] + H+ [periplasm] => D-Alanine [cytosol] + H+ [cytosol]
   Genes: WP_067243802.1

40. D-arabinose transport via proton antiport (periplasm) (DARBt3ipp)
   H+ [periplasm] + D Arabinose [cytosol] => H+ [cytosol] + D Arabinose [periplasm]
   Genes: WP_067244038.1 or WP_084344465.1

41. D-serine transport in via proton symport (periplasm) (DSERt2pp)
   H+ [periplasm] + D-Serine [periplasm] => H+ [cytosol] + D-Serine [cytosol]
   Genes: WP_067243802.1

42. Iron (II) transport via ABC system (GTP) (periplasm) (FE2Gabcpp)
   GTP [cytosol] + H2O [cytosol] + Fe2+ [periplasm] => Fe2+ [cytosol] + GDP [cytosol] + H+ [cytosol] + Phosphate [cytosol]
   Genes: obgE [WP_067242810_1]

43. Iron (III) transport via ABC system (GTP) (periplasm) (FE3Gabcpp)
   GTP [cytosol] + H2O [cytosol] + Fe3+ [periplasm] => Fe3+ [cytosol] + GDP [cytosol] + H+ [cytosol] + Phosphate [cytosol]
   Genes: obgE [WP_067242810_1]

44. Fructoselysine transport via proton symport (periplasm) (FRULYSt2pp)
   Fructoselysine [periplasm] + H+ [periplasm] => Fructoselysine [cytosol] + H+ [cytosol]

45. Sn-glycerol-3-phosphoethanolamine transport via ABC system (periplasm) (G3PEabcpp)
   ATP [cytosol] + H2O [cytosol] + Sn-Glycero-3-phosphoethanolamine [periplasm] => ADP [cytosol] + Sn-Glycero-3-phosphoethanolamine [cytosol] + H+ [cytosol] + Phosphate [cytosol]
   Genes: (WP_067242567.1 and WP_067245209.1 and WP_067245818.1 and WP_067246120.1) or (WP_067245065.1 and WP_067245209.1 and WP_067245818.1 and WP_067246120.1) or (WP_067245065.1 and WP_067245818.1 and WP_067246120.1 and WP_067248255.1) or (WP_067245209.1 and WP_067245818.1 and WP_067246120.1 and WP_067250057.1)

46. Sn-glycerol-3-phosphoglycerol transport via ABC system (periplasm) (G3PGabcpp)
   ATP [cytosol] + H2O [cytosol] + Glycerophosphoglycerol [periplasm] => ADP [cytosol] + Glycerophosphoglycerol [cytosol] + H+ [cytosol] + Phosphate [cytosol]
   Genes: (WP_067242567.1 and WP_067245209.1 and WP_067245818.1 and WP_067246120.1) or (WP_067245065.1 and WP_067245209.1 and WP_067245818.1 and WP_067246120.1) or (WP_067245065.1 and WP_067245818.1 and WP_067246120.1 and WP_067248255.1) or (WP_067245209.1 and WP_067245818.1 and WP_067246120.1 and WP_067250057.1)

47. D-galactarte transport via proton symport, reversible (periplasm) (GALCTt2rpp)
   D-Galactarate [periplasm] + H+ [periplasm] <=> D-Galactarate [cytosol] + H+ [cytosol]
   Genes: WP_067246366.1

48. D-glucose transport via ABC system (periplasm) (GLCabcpp), EC 3.6.3.17
   ATP [cytosol] + H2O [cytosol] + D-Glucose [periplasm] => ADP [cytosol] + D-Glucose [cytosol] + H+ [cytosol] + Phosphate [cytosol]
   Genes: WP_067242573.1 and WP_067245209.1 and WP_067249825.1 and K8F61_RS12270 [WP_067249828_1]

49. D-gluconate transport via proton symport, reversible (periplasm) (GLCNt2rpp)
   D-Gluconate [periplasm] + H+ [periplasm] <=> D-Gluconate [cytosol] + H+ [cytosol]
   Genes: WP_067245533.1

50. D-glucose transport in via proton symport (periplasm) (GLCt2pp)
   D-Glucose [periplasm] + H+ [periplasm] => D-Glucose [cytosol] + H+ [cytosol]
   Genes: WP_067246209.1

51. Glycine betaine transport via proton symport (periplasm) (GLYBt2pp)
   Glycine betaine [periplasm] + H+ [periplasm] => Glycine betaine [cytosol] + H+ [cytosol]
   Genes: K8F61_RS16550 [WP_067250767_1]

52. Sn-Glycerol 3-phosphate transport via ABC system (periplasm) (GLYC3Pabcpp), EC 3.6.3.20
   ATP [cytosol] + H2O [cytosol] + Glycerol 3-phosphate [periplasm] => ADP [cytosol] + Glycerol 3-phosphate [cytosol] + H+ [cytosol] + Phosphate [cytosol]
   Genes: (WP_067242567.1 and WP_067245209.1 and WP_067245818.1 and WP_067246120.1) or (WP_067245065.1 and WP_067245209.1 and WP_067245818.1 and WP_067246120.1) or (WP_067245065.1 and WP_067245818.1 and WP_067246120.1 and WP_067248255.1) or (WP_067245209.1 and WP_067245818.1 and WP_067246120.1 and WP_067250057.1)

53. Glycolate transport via sodium symport (periplasm) (GLYCLTt4pp)
   Glycolate [periplasm] + Sodium [periplasm] => Glycolate [cytosol] + Sodium [cytosol]
   Genes: K8F61_RS00010 [WP_067248557_1]

54. Glycerol transport via channel (periplasm) (GLYCtpp)
   Glycerol [cytosol] <=> Glycerol [periplasm]
   Genes: none (spontaneous)

55. Glycine transport in via proton symport (periplasm) (GLYt2pp)
   Glycine [periplasm] + H+ [periplasm] => Glycine [cytosol] + H+ [cytosol]
   Genes: WP_067243802.1

56. Reduced glutathione via ABC system (periplasm) (GTHRDabcpp)
   ATP [cytosol] + H2O [cytosol] + Reduced glutathione [periplasm] => ADP [cytosol] + Reduced glutathione [cytosol] + H+ [cytosol] + Phosphate [cytosol]
   Genes: (K8F61_RS03985 [WP_067243405_1] and K8F61_RS08695 [WP_067246412_1] and K8F61_RS08700 [WP_067246414_1] and WP_067250038.1) or (K8F61_RS14420 [WP_067244979_1] and K8F61_RS08695 [WP_067246412_1] and K8F61_RS08700 [WP_067246414_1] and WP_067250038.1)

57. H2O transport via diffusion (periplasm) (H2Otpp)
   H2O [periplasm] <=> H2O [cytosol]
   Genes: WP_067250023.1 (can also be spontaneous)

58. Hexanoate transport via proton symport, reversible (periplasm) (HEXt2rpp)
   H+ [periplasm] + Hexanoate (n-C6:0) [periplasm] <=> H+ [cytosol] + Hexanoate (n-C6:0) [cytosol]

59. L-histidine transport via ABC system (periplasm) (HISabcpp), EC 3.6.3.21
   ATP [cytosol] + H2O [cytosol] + L-Histidine [periplasm] => ADP [cytosol] + H+ [cytosol] + L-Histidine [cytosol] + Phosphate [cytosol]
   Genes: (WP_067244953.1 and WP_067244955.1) or (K8F61_RS17845 [WP_067242202_1] and WP_067242205.1 and WP_067242209.1 and K8F61_RS17860 [WP_067242212_1] and WP_067242215.1)

60. L-histidine reversible transport via proton symport (periplasm) (HISt2rpp)
   H+ [periplasm] + L-Histidine [periplasm] <=> H+ [cytosol] + L-Histidine [cytosol]

61. L-idonate transport via proton symport, reversible (periplasm) (IDONt2rpp), EC 3.6.3
   H+ [periplasm] + L-Idonate [periplasm] <=> H+ [cytosol] + L-Idonate [cytosol]
   Genes: WP_067245533.1

62. Lactose transport via proton aniport (periplasm) (LCTSt3ipp)
   Lactose [cytosol] + H+ [periplasm] => H+ [cytosol] + Lactose [periplasm]
   Genes: WP_067244038.1

63. Manganese (Mn+2) transport in via proton symport (periplasm) (MNt2pp)
   H+ [periplasm] + Mn2+ [periplasm] => H+ [cytosol] + Mn2+ [cytosol]
   Genes: WP_067244353.1 and WP_067244358.1 and WP_067246014.1

64. Phosphatidate transport via ABC system (n-C12:0, periplasm) (PA120abcpp)
   ATP [cytosol] + H2O [cytosol] + 1,2-didodecanoyl-sn-glycerol 3-phosphate [cytosol] => ADP [cytosol] + H+ [cytosol] + Phosphate [cytosol] + 1,2-didodecanoyl-sn-glycerol 3-phosphate [periplasm]
   Genes: WP_084344878.1

65. Phosphatidate transport via ABC system (n-C14:0, periplasm) (PA140abcpp)
   ATP [cytosol] + H2O [cytosol] + 1,2-ditetradecanoyl-sn-glycerol 3-phosphate [cytosol] => ADP [cytosol] + H+ [cytosol] + Phosphate [cytosol] + 1,2-ditetradecanoyl-sn-glycerol 3-phosphate [periplasm]
   Genes: WP_084344878.1

66. Phosphatidate transport via ABC system (n-C14:1, periplasm) (PA141abcpp)
   ATP [cytosol] + H2O [cytosol] + 1,2-ditetradec-7-enoyl-sn-glycerol 3-phosphate [cytosol] => ADP [cytosol] + H+ [cytosol] + Phosphate [cytosol] + 1,2-ditetradec-7-enoyl-sn-glycerol 3-phosphate [periplasm]
   Genes: WP_084344878.1

67. Phosphatidate transport via ABC system (n-C16:0, periplasm) (PA160abcpp)
   ATP [cytosol] + H2O [cytosol] + 1,2-dihexadecanoyl-sn-glycerol 3-phosphate [cytosol] => ADP [cytosol] + H+ [cytosol] + Phosphate [cytosol] + 1,2-dihexadecanoyl-sn-glycerol 3-phosphate [periplasm]
   Genes: WP_084344878.1

68. Phosphatidate transport via ABC system (n-C16:1, periplasm) (PA161abcpp)
   ATP [cytosol] + H2O [cytosol] + 1,2-dihexadec-9-enoyl-sn-glycerol 3-phosphate [cytosol] => ADP [cytosol] + H+ [cytosol] + Phosphate [cytosol] + 1,2-dihexadec-9-enoyl-sn-glycerol 3-phosphate [periplasm]
   Genes: WP_084344878.1

69. Phosphatidate transport via ABC system (n-C18:0, periplasm) (PA180abcpp)
   ATP [cytosol] + H2O [cytosol] + 1,2-dioctadecanoyl-sn-glycerol 3-phosphate [cytosol] => ADP [cytosol] + H+ [cytosol] + Phosphate [cytosol] + 1,2-dioctadecanoyl-sn-glycerol 3-phosphate [periplasm]
   Genes: WP_084344878.1

70. Phosphatidate transport via ABC system (n-C18:1, periplasm) (PA181abcpp)
   ATP [cytosol] + H2O [cytosol] + 1,2-dioctadec-11-enoyl-sn-glycerol 3-phosphate [cytosol] => ADP [cytosol] + H+ [cytosol] + Phosphate [cytosol] + 1,2-dioctadec-11-enoyl-sn-glycerol 3-phosphate [periplasm]
   Genes: WP_084344878.1

71. Phosphatidylethanolamine transport via ABC system (n-C12:0, periplasm) (PE120abcpp)
   ATP [cytosol] + H2O [cytosol] + Phosphatidylethanolamine (didodecanoyl, n-C12:0) [cytosol] => ADP [cytosol] + H+ [cytosol] + Phosphate [cytosol] + Phosphatidylethanolamine (didodecanoyl, n-C12:0) [periplasm]
   Genes: WP_067243798.1 or WP_084344878.1

72. Phosphatidylethanolamine transport via ABC system (n-C14:0, periplasm) (PE140abcpp)
   ATP [cytosol] + H2O [cytosol] + Phosphatidylethanolamine (ditetradecanoyl, n-C14:0) [cytosol] => ADP [cytosol] + H+ [cytosol] + Phosphate [cytosol] + Phosphatidylethanolamine (ditetradecanoyl, n-C14:0) [periplasm]
   Genes: WP_084344878.1

73. Phosphatidylethanolamine transport via ABC system (n-C14:1, periplasm) (PE141abcpp)
   ATP [cytosol] + H2O [cytosol] + Phosphatidylethanolamine (ditetradec-7-enoyl, n-C14:1) [cytosol] => ADP [cytosol] + H+ [cytosol] + Phosphate [cytosol] + Phosphatidylethanolamine (ditetradec-7-enoyl, n-C14:1) [periplasm]
   Genes: WP_084344878.1

74. Phosphatidylethanolamine transport via ABC system (n-C16:0, periplasm) (PE160abcpp)
   ATP [cytosol] + H2O [cytosol] + Phosphatidylethanolamine (dihexadecanoyl, n-C16:0) [cytosol] => ADP [cytosol] + H+ [cytosol] + Phosphate [cytosol] + Phosphatidylethanolamine (dihexadecanoyl, n-C16:0) [periplasm]
   Genes: WP_067243798.1 or WP_084344878.1

75. Phosphatidylethanolamine transport via ABC system (n-C16:1, periplasm) (PE161abcpp)
   ATP [cytosol] + H2O [cytosol] + Phosphatidylethanolamine (dihexadec-9enoyl, n-C16:1) [cytosol] => ADP [cytosol] + H+ [cytosol] + Phosphate [cytosol] + Phosphatidylethanolamine (dihexadec-9enoyl, n-C16:1) [periplasm]
   Genes: WP_067243798.1 or WP_084344878.1

76. Phosphatidylethanolamine transport via ABC system (n-C18:0, periplasm) (PE180abcpp)
   ATP [cytosol] + H2O [cytosol] + Phosphatidylethanolamine (dioctadecanoyl, n-C18:0) [cytosol] => ADP [cytosol] + H+ [cytosol] + Phosphate [cytosol] + Phosphatidylethanolamine (dioctadecanoyl, n-C18:0) [periplasm]
   Genes: WP_067243798.1 or WP_084344878.1

77. Phosphatidylethanolamine transport via ABC system (n-C18:1, periplasm) (PE181abcpp)
   ATP [cytosol] + H2O [cytosol] + Phosphatidylethanolamine (dioctadec-11-enoyl, n-C18:1) [cytosol] => ADP [cytosol] + H+ [cytosol] + Phosphate [cytosol] + Phosphatidylethanolamine (dioctadec-11-enoyl, n-C18:1) [periplasm]
   Genes: WP_067243798.1 or WP_084344878.1

78. Phosphatidylglycerol transport via ABC system (n-C12:0, periplasm) (PG120abcpp)
   ATP [cytosol] + H2O [cytosol] + Phosphatidylglycerol (didodecanoyl, n-C12:0) [cytosol] => ADP [cytosol] + H+ [cytosol] + Phosphate [cytosol] + Phosphatidylglycerol (didodecanoyl, n-C12:0) [periplasm]
   Genes: WP_084344878.1

79. Phosphatidylglycerol transport via ABC system (n-C14:0, periplasm) (PG140abcpp)
   ATP [cytosol] + H2O [cytosol] + Phosphatidylglycerol (ditetradecanoyl, n-C14:0) [cytosol] => ADP [cytosol] + H+ [cytosol] + Phosphate [cytosol] + Phosphatidylglycerol (ditetradecanoyl, n-C14:0) [periplasm]
   Genes: WP_084344878.1

80. Phosphatidylglycerol transport via ABC system (n-C14:1, periplasm) (PG141abcpp)
   ATP [cytosol] + H2O [cytosol] + Phosphatidylglycerol (ditetradec-7-enoyl, n-C14:1) [cytosol] => ADP [cytosol] + H+ [cytosol] + Phosphate [cytosol] + Phosphatidylglycerol (ditetradec-7-enoyl, n-C14:1) [periplasm]
   Genes: WP_084344878.1

81. Phosphatidylglycerol transport via ABC system (n-C16:0, periplasm) (PG160abcpp)
   ATP [cytosol] + H2O [cytosol] + Phosphatidylglycerol (dihexadecanoyl, n-C16:0) [cytosol] => ADP [cytosol] + H+ [cytosol] + Phosphate [cytosol] + Phosphatidylglycerol (dihexadecanoyl, n-C16:0) [periplasm]
   Genes: WP_084344878.1

82. Phosphatidylglycerol transport via ABC system (n-C16:1, periplasm) (PG161abcpp)
   ATP [cytosol] + H2O [cytosol] + Phosphatidylglycerol (dihexadec-9-enoyl, n-C16:1) [cytosol] => ADP [cytosol] + H+ [cytosol] + Phosphate [cytosol] + Phosphatidylglycerol (dihexadec-9-enoyl, n-C16:1) [periplasm]
   Genes: WP_084344878.1

83. Phosphatidylglycerol transport via ABC system (n-C18:1, periplasm) (PG181abcpp)
   ATP [cytosol] + H2O [cytosol] + Phosphatidylglycerol (dioctadec-11-enoyl, n-C18:1) [cytosol] => ADP [cytosol] + H+ [cytosol] + Phosphate [cytosol] + Phosphatidylglycerol (dioctadec-11-enoyl, n-C18:1) [periplasm]
   Genes: WP_084344878.1

84. Phosphatidylglycerophosphate transport via ABC system (n-C16:0, periplasm) (PGP160abcpp)
   ATP [cytosol] + H2O [cytosol] + Phosphatidylglycerophosphate (dihexadecanoyl, n-C16:0) [cytosol] => ADP [cytosol] + H+ [cytosol] + Phosphate [cytosol] + Phosphatidylglycerophosphate (dihexadecanoyl, n-C16:0) [periplasm]
   Genes: WP_067243798.1 or WP_084344878.1

85. Protoheme transport via ABC system (periplasm) (PHEMEabcpp), EC 3.6.3.41
   ATP [cytosol] + H2O [cytosol] + Protoheme [cytosol] => ADP [cytosol] + H+ [cytosol] + Phosphate [cytosol] + Protoheme [periplasm]

86. Phosphate transport in via three Na+ symporter (periplasm) (PIt7ipp)
   3 Sodium [periplasm] + Phosphate [periplasm] => 3 Sodium [cytosol] + Phosphate [cytosol]

87. L-proline transport via ABC system (periplasm) (PROabcpp)
   ATP [cytosol] + H2O [cytosol] + L-Proline [periplasm] => ADP [cytosol] + H+ [cytosol] + Phosphate [cytosol] + L-Proline [cytosol]
   Genes: K8F61_RS17845 [WP_067242202_1] and WP_067242205.1 and WP_067242209.1 and K8F61_RS17860 [WP_067242212_1] and WP_067242215.1

88. L-proline reversible transport via proton symport (periplasm) (PROt2rpp)
   H+ [periplasm] + L-Proline [periplasm] <=> H+ [cytosol] + L-Proline [cytosol]
   Genes: K8F61_RS16550 [WP_067250767_1]

89. L-Prolinylglycine (Pro-Gly) transport via ABC system (periplasm) (PROGLYabcpp)
   ATP [cytosol] + H2O [cytosol] + L-Prolinylglycine [periplasm] => ADP [cytosol] + H+ [cytosol] + Phosphate [cytosol] + L-Prolinylglycine [cytosol]
   Genes: (WP_067242157.1 and WP_067243925.1 and WP_067246907.1 and WP_067249136.1 and WP_084344548.1) or (K8F61_RS17775 [WP_067242169_1] and WP_067243925.1 and WP_067246907.1 and WP_067249136.1 and WP_084344548.1) or (WP_067243194.1 and WP_067243916.1 and WP_067246907.1 and WP_067249136.1 and WP_084344548.1) or (WP_067243916.1 and WP_067243925.1 and WP_067246907.1 and WP_067249136.1 and WP_084344548.1)

90. Putrescine transport via ABC system (periplasm) (PTRCabcpp), EC 3.6.3.31
   ATP [cytosol] + H2O [cytosol] + Putrescine [periplasm] => ADP [cytosol] + H+ [cytosol] + Phosphate [cytosol] + Putrescine [cytosol]
   Genes: WP_067244388.1

91. Putrescine transport in via proton symport (PTRCt2pp)
   H+ [periplasm] + Putrescine [periplasm] => H+ [cytosol] + Putrescine [cytosol]
   Genes: WP_067245272.1

92. D-ribose transport via ABC system (periplasm) (RIBabcpp), EC 3.6.3.17
   ATP [cytosol] + H2O [cytosol] + D-Ribose [periplasm] => ADP [cytosol] + H+ [cytosol] + Phosphate [cytosol] + D-Ribose [cytosol]
   Genes: WP_067245487.1

93. Salmochelin S4 transport via ABC system periplasm (SALCHS4abcpp)
   ATP [cytosol] + H2O [cytosol] + Salmochelin-S4 [cytosol] => ADP [cytosol] + H+ [cytosol] + Phosphate [cytosol] + Salmochelin-S4 [periplasm]
   Genes: WP_067243379.1

94. L-serine reversible transport via proton symport (periplasm) (SERt2rpp)
   H+ [periplasm] + L-Serine [periplasm] <=> H+ [cytosol] + L-Serine [cytosol]

95. Shikimate transport in via proton symport (periplasm) (SKMt2pp)
   H+ [periplasm] + Shikimate [periplasm] => H+ [cytosol] + Shikimate [cytosol]
   Genes: WP_084344367.1

96. Tartrate/succinate antiporter (periplasm) (TARTRt7pp)
   Succinate [cytosol] + L-tartrate [periplasm] <=> L-tartrate [cytosol] + Succinate [periplasm]

97. Uracil transport in via proton symport (periplasm) (URAt2pp)
   H+ [periplasm] + Uracil [periplasm] => H+ [cytosol] + Uracil [cytosol]
   Genes: WP_067245259.1

98. Uridine transport in via proton symport (periplasm) (URIt2pp)
   H+ [periplasm] + Uridine [periplasm] <=> H+ [cytosol] + Uridine [cytosol]

99. 4-aminobutyrate transport in via proton symport (periplasm) (ABUTt2pp)
   4-Aminobutanoate [periplasm] + H+ [periplasm] => 4-Aminobutanoate [cytosol] + H+ [cytosol]
   Genes: WP_067248234.1

100. 4-aminobutyrate/glutamate antiport (periplasm) (GLUABUTt7pp)
   4-Aminobutanoate [cytosol] + L-Glutamate [periplasm] <=> L-Glutamate [cytosol] + 4-Aminobutanoate [periplasm]

101. L-arginine transport via ABC system (periplasm) (ARGabcpp), EC 3.6.3.21
   ATP [cytosol] + H2O [cytosol] + L-Arginine [periplasm] => ADP [cytosol] + L-Arginine [cytosol] + H+ [cytosol] + Phosphate [cytosol]
   Genes: WP_067244953.1 and WP_067244955.1

102. L-arginine transport out via proton antiport (cytoplasm to periplasm) (ARGt3pp)
   L-Arginine [cytosol] + H+ [periplasm] => H+ [cytosol] + L-Arginine [periplasm]
   Genes: WP_067243833.1

103. Arsenate reversible transport via symport (periplasm) (ASO4rt2rpp)
   H+ [periplasm] + Arsenate [periplasm] <=> Arsenate [cytosol] + H+ [cytosol]

104. Arsenate transporter via sodium antiport (periplasm) (ASO4t4pp)
   Arsenate [cytosol] + Sodium [periplasm] => Sodium [cytosol] + Arsenate [periplasm]
   Genes: WP_067247066.1

105. L-lysine transport via ABC system (periplasm) (LYSabcpp), EC 3.6.3.21
   ATP [cytosol] + H2O [cytosol] + L-Lysine [periplasm] => ADP [cytosol] + H+ [cytosol] + L-Lysine [cytosol] + Phosphate [cytosol]
   Genes: WP_067244953.1 and WP_067244955.1

106. L-lysine transport out via proton antiport (cytoplasm to periplasm) (LYSt3pp)
   L-Lysine [cytosol] + H+ [periplasm] => H+ [cytosol] + L-Lysine [periplasm]
   Genes: WP_067242921.1 or WP_067243833.1

107. Melibiose transport in via symport (periplasm) (MELIBt2pp)
   H+ [periplasm] + Melibiose [periplasm] => H+ [cytosol] + Melibiose [cytosol]
   Genes: WP_067242227.1 or WP_084344270.1

108. Melibiose transport in via antiport (periplasm) (MELIBt3ipp)
   Melibiose [cytosol] + H+ [periplasm] => H+ [cytosol] + Melibiose [periplasm]
   Genes: WP_067244038.1